One subsystem of EMBL GEMs Desulfobacula toluolica Tol2, a genome-scale metabolic model of Desulfobacula toluolica Tol2: 3 reactions and 1 gene.
The model file names no subsystems; reactions are grouped by the subsystem or pathway that their identifiers have in BiGG, VMH, KEGG or MetaCyc, so a group may be only a fragment of its pathway.

reaction | equation | compartment | EC | gene rule | PMID
4 carboxy 2 hydroxymuconate 6 semialdehyde dehydrogenase | H2O + NAD+ + 2-Hydroxy-5-carboxymethylmuconate-Semialdehyde → 2 H+ + NADH + 5-Carboxymethyl-2-hydroxymuconate | cytosol | 1.2.1.60 | - | -
5 carboxymethyl 2 hydroxymuconate delta isomerase | 5-Carboxymethyl-2-hydroxymuconate → 5-Carboxy-2-oxohept-3-enedioate | cytosol | 5.3.3.10 | - | -
2-hydroxyhepta-2,4-diene-1,7-dioate isomerase | 2-Hydroxyhepta-2-4-dienedioate ⇌ 2-Oxohept-3-ene-1,7-dioate | cytosol | - | WP_014956411.1 | -

Subsystem: Tyrosine metabolism